MapMan bin: Protein biosynthesis > ribosome biogenesis > small ribosomal subunit (SSU) > SSU proteome > component RPS7
Species: Gossypium hirsutum
Database: MapMan bin assignment (PLAZA 5.0)
Identifier: 17.1.3.1.8
Parent bin: Protein biosynthesis > ribosome biogenesis > small ribosomal subunit (SSU) > SSU proteome

Genes assigned to this bin (8):
Gohir.A07G066600, Gohir.A09G048500, Gohir.A09G176900, Gohir.A11G005300, Gohir.D07G071100, Gohir.D09G049600, Gohir.D09G172500, Gohir.D11G004600
